A KEGG organism pathway
Organism: Porphyromonas cangingivalis (Prokaryotes > Bacteria > Bacteroidota > Porphyromonas)
Projected from a reference pathway through KEGG orthologs, so not all of it need apply to this organism.

## Reaction sequence 1
(1) Phosphatidate => CDP-diacylglycerol. CTP + Phosphatidate <=> Diphosphate + CDP-diacylglycerol (R01799, EC 2.7.7.41). Catalysed by phosphatidate cytidylyltransferase: cdsA (NCTC12856_00138).
(2) CDP-diacylglycerol => Phosphatidylserine. CDP-diacylglycerol + L-Serine <=> CMP + Phosphatidylserine (R01800, EC 2.7.8.8). Catalysed by CDP-diacylglycerol---serine O-phosphatidyltransferase: NCTC12856_00605.
(3) Phosphatidylserine => Phosphatidylethanolamine. Phosphatidylserine <=> Phosphatidylethanolamine + CO2 (R02055, EC 4.1.1.65). Catalysed by phosphatidylserine decarboxylase: NCTC12856_00604.

## Further reactions
* sn-Glycerol 3-phosphate <=> Glycerone phosphate. sn-Glycerol 3-phosphate + NAD+ <=> Glycerone phosphate + NADH + H+ (R00842, EC 1.1.1.94). Catalysed by glycerol-3-phosphate dehydrogenase (NAD(P)+): gpsA (NCTC12856_00594).
* 1-Acyl-sn-glycerol 3-phosphate => Phosphatidate. Phosphatidate + CoA <=> 1-Acyl-sn-glycerol 3-phosphate + Acyl-CoA (R02241, EC 2.3.1.51). Catalysed by 1-acyl-sn-glycerol-3-phosphate acyltransferase: plsC (NCTC12856_00554).
* sn-Glycerol 3-phosphate <=> Glycerone phosphate. sn-Glycerol 3-phosphate + NADP+ <=> Glycerone phosphate + NADPH + H+ (R00844, EC 1.1.1.94). Catalysed by glycerol-3-phosphate dehydrogenase (NAD(P)+): gpsA.
* sn-Glycerol 3-phosphate => CDP-glycerol. CTP + sn-Glycerol 3-phosphate <=> Diphosphate + CDP-glycerol (R00856, EC 2.7.7.39). Catalysed by glycerol-3-phosphate cytidylyltransferase: tagD (NCTC12856_00413).
* Phosphatidylglycerol => Cardiolipin. 2 Phosphatidylglycerol <=> Cardiolipin + Glycerol (R07390, EC 2.7.8.-). Catalysed by cardiolipin synthase A/B: cls (NCTC12856_01906).

This pathway is Glycerophospholipid metabolism - Porphyromonas cangingivalis.
KEGG pathway pcag00564
Class: Metabolism > Lipid metabolism

## Modules complete in this genome
* Phosphatidylethanolamine (PE) biosynthesis, PA => PS => PE (M00093)
